Clusters of the STRING functional association network
Organism: Chondrus crispus

Proteasome: R7Q3I5_CHOCR, R7Q4W1_CHOCR, R7Q4Z9_CHOCR, R7Q529_CHOCR, R7Q7L7_CHOCR, R7Q8W3_CHOCR, R7QB70_CHOCR, R7QCV1_CHOCR, R7QDL2_CHOCR, R7QDT0_CHOCR, R7QE30_CHOCR, R7QEU1_CHOCR, R7QH40_CHOCR, R7QHF7_CHOCR, R7QI23_CHOCR, R7QI47_CHOCR, R7QIE5_CHOCR, R7QJH5_CHOCR, R7QJL5_CHOCR, R7QK19_CHOCR, R7QK37_CHOCR, R7QL83_CHOCR, R7QLU7_CHOCR, R7QM03_CHOCR, R7QMV2_CHOCR, R7QNR1_CHOCR, R7QPQ6_CHOCR, R7QR36_CHOCR, R7QRL7_CHOCR, R7QTK3_CHOCR
Proteasome accessory complex, and Metalloprotease DUBs: R7Q8W3_CHOCR, R7QB70_CHOCR, R7QCV1_CHOCR, R7QDL2_CHOCR, R7QHF7_CHOCR, R7QIE5_CHOCR, R7QK19_CHOCR, R7QL83_CHOCR, R7QM03_CHOCR, R7QNR1_CHOCR, R7QPQ6_CHOCR, R7QR36_CHOCR, R7QRL7_CHOCR
Proteasome-activating activity, and Metalloprotease DUBs: R7QB70_CHOCR, R7QDL2_CHOCR, R7QL83_CHOCR, R7QM03_CHOCR, R7QNR1_CHOCR, R7QPQ6_CHOCR, R7QR36_CHOCR
Proteasome core complex: R7Q3I5_CHOCR, R7Q4W1_CHOCR, R7Q4Z9_CHOCR, R7Q529_CHOCR, R7QDT0_CHOCR, R7QE30_CHOCR, R7QEU1_CHOCR, R7QH40_CHOCR, R7QI23_CHOCR, R7QI47_CHOCR, R7QJH5_CHOCR, R7QJL5_CHOCR, R7QMV2_CHOCR, R7QTK3_CHOCR
Proteasome core complex: R7Q3I5_CHOCR, R7Q4Z9_CHOCR, R7Q529_CHOCR, R7QE30_CHOCR, R7QEU1_CHOCR, R7QI23_CHOCR, R7QI47_CHOCR, R7QJL5_CHOCR
Mixed, incl. UBX domain, and Ovarian tumor domain proteases: R7Q198_CHOCR, R7Q308_CHOCR, R7Q459_CHOCR, R7Q7X5_CHOCR, R7Q895_CHOCR, R7QAA8_CHOCR, R7QAM0_CHOCR, R7QAY4_CHOCR, R7QB66_CHOCR, R7QBD9_CHOCR, R7QBJ3_CHOCR, R7QCT9_CHOCR, R7QFD8_CHOCR, R7QFI8_CHOCR, R7QFU4_CHOCR, R7QK21_CHOCR, R7QLT0_CHOCR, R7QLY6_CHOCR, R7QM68_CHOCR, R7QQ18_CHOCR, R7QQT5_CHOCR, R7QRC3_CHOCR, R7QRU9_CHOCR, R7QSA5_CHOCR, S0F3I4_CHOCR
Domain present in ubiquitin-regulatory proteins, and Ovarian tumor domain proteases: R7Q308_CHOCR, R7Q459_CHOCR, R7Q7X5_CHOCR, R7QAA8_CHOCR, R7QAY4_CHOCR, R7QB66_CHOCR, R7QBD9_CHOCR, R7QBJ3_CHOCR, R7QCT9_CHOCR, R7QFI8_CHOCR, R7QFU4_CHOCR, R7QK21_CHOCR, R7QLT0_CHOCR, R7QLY6_CHOCR, R7QM68_CHOCR, R7QQ18_CHOCR, R7QQT5_CHOCR, R7QRC3_CHOCR, R7QRU9_CHOCR, R7QSA5_CHOCR
Domain present in ubiquitin-regulatory proteins, and Ovarian tumor domain proteases: R7Q308_CHOCR, R7Q459_CHOCR, R7Q7X5_CHOCR, R7QAA8_CHOCR, R7QAY4_CHOCR, R7QB66_CHOCR, R7QBD9_CHOCR, R7QCT9_CHOCR, R7QFI8_CHOCR, R7QK21_CHOCR, R7QM68_CHOCR, R7QQ18_CHOCR, R7QQT5_CHOCR, R7QRC3_CHOCR, R7QSA5_CHOCR
UBA-like domain, and Ovarian tumor domain proteases: R7Q308_CHOCR, R7Q459_CHOCR, R7Q7X5_CHOCR, R7QAA8_CHOCR, R7QAY4_CHOCR, R7QB66_CHOCR, R7QBD9_CHOCR, R7QK21_CHOCR, R7QM68_CHOCR, R7QQ18_CHOCR
UBA-like domain, and PUL domain: R7Q308_CHOCR, R7Q459_CHOCR, R7QB66_CHOCR, R7QK21_CHOCR, R7QQ18_CHOCR
Mixed, incl. Transglutaminase-like, and Domain present in ubiquitin-regulatory proteins: R7QCT9_CHOCR, R7QFI8_CHOCR, R7QQT5_CHOCR, R7QRC3_CHOCR, R7QSA5_CHOCR
Circadian rhythm - plant, and Enzyme-substrate adaptor activity: R7Q8L1_CHOCR, R7Q9J2_CHOCR, R7QAJ5_CHOCR, R7QBI4_CHOCR, R7QIS0_CHOCR
Signaling by Hippo, and E3 ubiquitin ligase RBR family: R7QBJ5_CHOCR, R7QDB0_CHOCR, R7QLA1_CHOCR, R7QQC8_CHOCR, S0F3X7_CHOCR
Nucleosome, and PKMTs methylate histone lysines: R7Q496_CHOCR, R7Q4J4_CHOCR, R7Q535_CHOCR, R7Q6Z2_CHOCR, R7Q790_CHOCR, R7Q7G7_CHOCR, R7Q7L4_CHOCR, R7Q7M7_CHOCR, R7Q7P2_CHOCR, R7Q9P8_CHOCR, R7QA01_CHOCR, R7QA63_CHOCR, R7QAX5_CHOCR, R7QBE4_CHOCR, R7QBQ3_CHOCR, R7QC82_CHOCR, R7QCC8_CHOCR, R7QCE6_CHOCR, R7QCI8_CHOCR, R7QD76_CHOCR, R7QDD7_CHOCR, R7QE36_CHOCR, R7QEN4_CHOCR, R7QF57_CHOCR, R7QF99_CHOCR, R7QFN3_CHOCR, R7QFN8_CHOCR, R7QG05_CHOCR, R7QGN1_CHOCR, R7QGP9_CHOCR, R7QJA4_CHOCR, R7QJL3_CHOCR, R7QJP4_CHOCR, R7QKP3_CHOCR, R7QKR8_CHOCR, R7QMB6_CHOCR, R7QMS2_CHOCR, R7QP62_CHOCR, R7QP64_CHOCR, R7QPD0_CHOCR, R7QQ41_CHOCR, R7QQA5_CHOCR, R7QQF3_CHOCR, R7QQF5_CHOCR, R7QQL2_CHOCR, R7QR30_CHOCR, R7QR58_CHOCR, R7QRS4_CHOCR, R7QS39_CHOCR, R7QS43_CHOCR, R7QSK3_CHOCR, R7QTM2_CHOCR, R7QTU5_CHOCR, R7QUA3_CHOCR, R7QUJ5_CHOCR, S0F310_CHOCR
Nucleosome, and PKMTs methylate histone lysines: R7Q496_CHOCR, R7Q4J4_CHOCR, R7Q535_CHOCR, R7Q6Z2_CHOCR, R7Q790_CHOCR, R7Q7L4_CHOCR, R7Q7M7_CHOCR, R7Q7P2_CHOCR, R7Q9P8_CHOCR, R7QA63_CHOCR, R7QAX5_CHOCR, R7QBE4_CHOCR, R7QBQ3_CHOCR, R7QC82_CHOCR, R7QCC8_CHOCR, R7QCE6_CHOCR, R7QCI8_CHOCR, R7QD76_CHOCR, R7QDD7_CHOCR, R7QE36_CHOCR, R7QEN4_CHOCR, R7QF57_CHOCR, R7QF99_CHOCR, R7QFN3_CHOCR, R7QG05_CHOCR, R7QGN1_CHOCR, R7QGP9_CHOCR, R7QJA4_CHOCR, R7QJL3_CHOCR, R7QKR8_CHOCR, R7QMB6_CHOCR, R7QMS2_CHOCR, R7QP62_CHOCR, R7QP64_CHOCR, R7QPD0_CHOCR, R7QQ41_CHOCR, R7QQA5_CHOCR, R7QQF3_CHOCR, R7QQF5_CHOCR, R7QQL2_CHOCR, R7QR58_CHOCR, R7QRS4_CHOCR, R7QS39_CHOCR, R7QS43_CHOCR, R7QSK3_CHOCR, R7QTM2_CHOCR, R7QTU5_CHOCR, R7QUA3_CHOCR, R7QUJ5_CHOCR, S0F310_CHOCR
Nucleosome, and PKMTs methylate histone lysines: R7Q496_CHOCR, R7Q4J4_CHOCR, R7Q535_CHOCR, R7Q6Z2_CHOCR, R7Q790_CHOCR, R7Q7L4_CHOCR, R7Q7M7_CHOCR, R7Q7P2_CHOCR, R7Q9P8_CHOCR, R7QA63_CHOCR, R7QAX5_CHOCR, R7QBE4_CHOCR, R7QBQ3_CHOCR, R7QCC8_CHOCR, R7QCE6_CHOCR, R7QCI8_CHOCR, R7QD76_CHOCR, R7QDD7_CHOCR, R7QE36_CHOCR, R7QEN4_CHOCR, R7QF57_CHOCR, R7QF99_CHOCR, R7QFN3_CHOCR, R7QG05_CHOCR, R7QGN1_CHOCR, R7QGP9_CHOCR, R7QJA4_CHOCR, R7QJL3_CHOCR, R7QKR8_CHOCR, R7QMS2_CHOCR, R7QP64_CHOCR, R7QPD0_CHOCR, R7QQ41_CHOCR, R7QQA5_CHOCR, R7QQF3_CHOCR, R7QQF5_CHOCR, R7QQL2_CHOCR, R7QR58_CHOCR, R7QRS4_CHOCR, R7QS39_CHOCR, R7QS43_CHOCR, R7QSK3_CHOCR, R7QTM2_CHOCR, R7QTU5_CHOCR, S0F310_CHOCR
PKMTs methylate histone lysines, and Nucleosome: R7Q496_CHOCR, R7Q4J4_CHOCR, R7Q535_CHOCR, R7Q6Z2_CHOCR, R7Q790_CHOCR, R7Q7L4_CHOCR, R7Q7M7_CHOCR, R7Q9P8_CHOCR, R7QA63_CHOCR, R7QAX5_CHOCR, R7QBE4_CHOCR, R7QBQ3_CHOCR, R7QCC8_CHOCR, R7QCE6_CHOCR, R7QCI8_CHOCR, R7QD76_CHOCR, R7QDD7_CHOCR, R7QF57_CHOCR, R7QF99_CHOCR, R7QFN3_CHOCR, R7QG05_CHOCR, R7QGN1_CHOCR, R7QJA4_CHOCR, R7QKR8_CHOCR, R7QMS2_CHOCR, R7QPD0_CHOCR, R7QQ41_CHOCR, R7QQA5_CHOCR, R7QQF3_CHOCR, R7QQF5_CHOCR, R7QQL2_CHOCR, R7QR58_CHOCR, R7QRS4_CHOCR, R7QS39_CHOCR, R7QSK3_CHOCR, R7QTM2_CHOCR, R7QTU5_CHOCR, S0F310_CHOCR
PKMTs methylate histone lysines, and Histone H2A/H2B/H3: R7Q496_CHOCR, R7Q4J4_CHOCR, R7Q535_CHOCR, R7Q6Z2_CHOCR, R7Q790_CHOCR, R7Q7L4_CHOCR, R7Q7M7_CHOCR, R7Q9P8_CHOCR, R7QA63_CHOCR, R7QBE4_CHOCR, R7QBQ3_CHOCR, R7QCC8_CHOCR, R7QCE6_CHOCR, R7QCI8_CHOCR, R7QD76_CHOCR, R7QDD7_CHOCR, R7QF57_CHOCR, R7QF99_CHOCR, R7QFN3_CHOCR, R7QG05_CHOCR, R7QGN1_CHOCR, R7QKR8_CHOCR, R7QPD0_CHOCR, R7QQ41_CHOCR, R7QQA5_CHOCR, R7QQF5_CHOCR, R7QQL2_CHOCR, R7QR58_CHOCR, R7QRS4_CHOCR, R7QS39_CHOCR, R7QSK3_CHOCR, R7QTM2_CHOCR, S0F310_CHOCR
Chromosome, and Post-SET domain: R7Q496_CHOCR, R7Q4J4_CHOCR, R7Q535_CHOCR, R7Q6Z2_CHOCR, R7QA63_CHOCR, R7QBQ3_CHOCR, R7QCC8_CHOCR, R7QCE6_CHOCR, R7QCI8_CHOCR, R7QD76_CHOCR, R7QDD7_CHOCR, R7QF57_CHOCR, R7QF99_CHOCR, R7QGN1_CHOCR, R7QPD0_CHOCR, R7QQ41_CHOCR, R7QR58_CHOCR, S0F310_CHOCR
Nucleosome core: R7QA63_CHOCR, R7QCC8_CHOCR, R7QCE6_CHOCR, R7QDD7_CHOCR, R7QF99_CHOCR, R7QGN1_CHOCR, R7QPD0_CHOCR, R7QQ41_CHOCR, R7QR58_CHOCR, S0F310_CHOCR
Nucleosome core: R7QA63_CHOCR, R7QCC8_CHOCR, R7QDD7_CHOCR, R7QF99_CHOCR, S0F310_CHOCR
Nucleosome core: R7QCE6_CHOCR, R7QGN1_CHOCR, R7QPD0_CHOCR, R7QQ41_CHOCR, R7QR58_CHOCR
Set1C/COMPASS complex, and Histone binding: R7Q496_CHOCR, R7Q535_CHOCR, R7Q6Z2_CHOCR, R7QBQ3_CHOCR, R7QF57_CHOCR
PcG protein complex, and Chromatin DNA binding: R7Q9P8_CHOCR, R7QBE4_CHOCR, R7QFN3_CHOCR, R7QKR8_CHOCR, R7QQA5_CHOCR, R7QQF5_CHOCR, R7QQL2_CHOCR, R7QRS4_CHOCR, R7QS39_CHOCR, R7QSK3_CHOCR, R7QTM2_CHOCR
PcG protein complex, and Chromatin DNA binding: R7QBE4_CHOCR, R7QFN3_CHOCR, R7QKR8_CHOCR, R7QRS4_CHOCR, R7QS39_CHOCR
Histone deacetylation, and Forkhead associated domain: upp, R7Q401_CHOCR, R7Q5C5_CHOCR, R7QBN4_CHOCR, R7QD25_CHOCR, R7QFS0_CHOCR, R7QFS2_CHOCR, R7QHU9_CHOCR, R7QI26_CHOCR, R7QKP1_CHOCR, R7QMB9_CHOCR, R7QMT1_CHOCR, R7QQN4_CHOCR, R7QRL0_CHOCR, R7QT48_CHOCR
Histone deacetylation: R7Q401_CHOCR, R7Q5C5_CHOCR, R7QBN4_CHOCR, R7QFS0_CHOCR, R7QFS2_CHOCR, R7QHU9_CHOCR, R7QKP1_CHOCR, R7QMT1_CHOCR, R7QQN4_CHOCR, R7QRL0_CHOCR
Histone deacetylation: R7Q401_CHOCR, R7QFS0_CHOCR, R7QFS2_CHOCR, R7QHU9_CHOCR, R7QRL0_CHOCR
Structural constituent of ribosome: rpl21, rpl12, rps10, rps9, rpl36, rps8, rpl2, rpl19, rps12, rps11, rpl14, rpl22, rpl3, rps14, rps2, rpl27, rpl1, tufA, rps16, rpl13, rpl5, rpl16, rpl11, rps7, rpoA, rpl24, rps3, rpl4, rps18, rpl9, rpl31, rpl6, rps17, rpl20, R7Q360_CHOCR, R7Q4U9_CHOCR, R7Q7R1_CHOCR, R7Q7S1_CHOCR, R7QA11_CHOCR, R7QCV4_CHOCR, R7QDY3_CHOCR, R7QFL5_CHOCR, R7QG00_CHOCR, R7QHL5_CHOCR, R7QK48_CHOCR, R7QK82_CHOCR, R7QKX0_CHOCR, R7QKX9_CHOCR, R7QLJ6_CHOCR, R7QLR4_CHOCR, R7QM02_CHOCR, R7QM70_CHOCR, R7QME5_CHOCR, R7QP79_CHOCR, R7QPD5_CHOCR, R7QPT0_CHOCR, R7QRC1_CHOCR, R7QSW9_CHOCR, R7QTP6_CHOCR, R7QV70_CHOCR
Ribosomal protein: rpl21, rpl12, rps10, rps9, rpl36, rps8, rpl2, rpl19, rps12, rps11, rpl14, rpl22, rpl3, rps14, rps2, rpl27, tufA, rpl13, rpl5, rpl16, rpl11, rps7, rpoA, rpl24, rps3, rpl4, rpl9, rpl31, rpl6, rps17, rpl20, R7Q360_CHOCR, R7Q4U9_CHOCR, R7Q7R1_CHOCR, R7Q7S1_CHOCR, R7QA11_CHOCR, R7QCV4_CHOCR, R7QG00_CHOCR, R7QK48_CHOCR, R7QK82_CHOCR, R7QKX9_CHOCR, R7QLJ6_CHOCR, R7QLR4_CHOCR, R7QM02_CHOCR, R7QP79_CHOCR, R7QPD5_CHOCR, R7QPT0_CHOCR, R7QRC1_CHOCR, R7QSW9_CHOCR, R7QTP6_CHOCR
Ribosomal protein: rpl21, rps10, rps9, rpl36, rps8, rpl2, rpl19, rps12, rps11, rpl14, rpl22, rps14, rps2, rpl27, rpl13, rpl5, rpl16, rps7, rpoA, rpl24, rpl4, rpl9, rpl31, rpl6, rps17, rpl20, R7Q360_CHOCR, R7Q4U9_CHOCR, R7Q7R1_CHOCR, R7Q7S1_CHOCR, R7QA11_CHOCR, R7QCV4_CHOCR, R7QG00_CHOCR, R7QK48_CHOCR, R7QK82_CHOCR, R7QKX9_CHOCR, R7QLJ6_CHOCR, R7QLR4_CHOCR, R7QM02_CHOCR, R7QP79_CHOCR, R7QPD5_CHOCR, R7QPT0_CHOCR, R7QRC1_CHOCR, R7QSW9_CHOCR, R7QTP6_CHOCR
Chromatin organization, and DNA Damage Recognition in GG-NER: R7Q275_CHOCR, R7Q366_CHOCR, R7Q450_CHOCR, R7Q4B5_CHOCR, R7Q4W8_CHOCR, R7Q635_CHOCR, R7Q6X1_CHOCR, R7Q7Z4_CHOCR, R7Q8R8_CHOCR, R7Q8V6_CHOCR, R7Q9R4_CHOCR, R7QA25_CHOCR, R7QA79_CHOCR, R7QAQ4_CHOCR, R7QAT8_CHOCR, R7QBU3_CHOCR, R7QC47_CHOCR, R7QDB8_CHOCR, R7QDH5_CHOCR, R7QDZ4_CHOCR, R7QEF7_CHOCR, R7QES1_CHOCR, R7QEX6_CHOCR, R7QF22_CHOCR, R7QHI9_CHOCR, R7QHR2_CHOCR, R7QIK4_CHOCR, R7QJ43_CHOCR, R7QJS8_CHOCR, R7QJV5_CHOCR, R7QKU7_CHOCR, R7QL70_CHOCR, R7QL73_CHOCR, R7QLP8_CHOCR, R7QLY7_CHOCR, R7QMC9_CHOCR, R7QN59_CHOCR, R7QPB5_CHOCR, R7QR38_CHOCR, R7QRY4_CHOCR, R7QSK5_CHOCR, R7QSM6_CHOCR, R7QSP1_CHOCR, R7QUK9_CHOCR, S0F329_CHOCR, S0F385_CHOCR, S0F3K3_CHOCR, S0F3X3_CHOCR
Histone acetyltransferase complex, and SNF2, N-terminal: R7Q366_CHOCR, R7Q4B5_CHOCR, R7Q635_CHOCR, R7Q6X1_CHOCR, R7Q8R8_CHOCR, R7Q8V6_CHOCR, R7QAQ4_CHOCR, R7QC47_CHOCR, R7QDB8_CHOCR, R7QDH5_CHOCR, R7QDZ4_CHOCR, R7QEF7_CHOCR, R7QES1_CHOCR, R7QEX6_CHOCR, R7QHR2_CHOCR, R7QIK4_CHOCR, R7QJ43_CHOCR, R7QJS8_CHOCR, R7QKU7_CHOCR, R7QL70_CHOCR, R7QL73_CHOCR, R7QLP8_CHOCR, R7QLY7_CHOCR, R7QN59_CHOCR, R7QR38_CHOCR, R7QRY4_CHOCR, R7QSM6_CHOCR, R7QSP1_CHOCR, R7QUK9_CHOCR, S0F329_CHOCR, S0F385_CHOCR, S0F3X3_CHOCR
Histone acetyltransferase complex, and DNA Damage Recognition in GG-NER: R7Q4B5_CHOCR, R7Q635_CHOCR, R7Q6X1_CHOCR, R7Q8R8_CHOCR, R7Q8V6_CHOCR, R7QDB8_CHOCR, R7QDH5_CHOCR, R7QDZ4_CHOCR, R7QEF7_CHOCR, R7QES1_CHOCR, R7QEX6_CHOCR, R7QHR2_CHOCR, R7QIK4_CHOCR, R7QJ43_CHOCR, R7QJS8_CHOCR, R7QKU7_CHOCR, R7QL70_CHOCR, R7QLP8_CHOCR, R7QN59_CHOCR, R7QR38_CHOCR, R7QRY4_CHOCR, R7QSM6_CHOCR, R7QSP1_CHOCR, R7QUK9_CHOCR, S0F329_CHOCR, S0F385_CHOCR, S0F3X3_CHOCR
Ino80 complex, and HIT zinc finger: R7Q4B5_CHOCR, R7Q635_CHOCR, R7Q8R8_CHOCR, R7QDH5_CHOCR, R7QDZ4_CHOCR, R7QEX6_CHOCR, R7QHR2_CHOCR, R7QIK4_CHOCR, R7QJ43_CHOCR, R7QKU7_CHOCR, R7QLP8_CHOCR, R7QN59_CHOCR, R7QR38_CHOCR, R7QSM6_CHOCR, R7QUK9_CHOCR, S0F385_CHOCR, S0F3X3_CHOCR
Ribosomal protein: rpl21, rps10, rps9, rpl36, rps8, rpl19, rps12, rps11, rpl22, rps14, rps2, rpl27, rpl13, rpl5, rps7, rpoA, rpl9, rpl31, rpl6, rps17, rpl20, R7Q360_CHOCR, R7Q4U9_CHOCR, R7Q7R1_CHOCR, R7Q7S1_CHOCR, R7QA11_CHOCR, R7QCV4_CHOCR, R7QG00_CHOCR, R7QK48_CHOCR, R7QKX9_CHOCR, R7QLR4_CHOCR, R7QM02_CHOCR, R7QP79_CHOCR, R7QPT0_CHOCR, R7QRC1_CHOCR, R7QSW9_CHOCR
Ino80 complex: R7Q4B5_CHOCR, R7Q635_CHOCR, R7Q8R8_CHOCR, R7QDZ4_CHOCR, R7QHR2_CHOCR, R7QIK4_CHOCR, R7QJ43_CHOCR, R7QKU7_CHOCR, R7QN59_CHOCR, R7QSM6_CHOCR, R7QUK9_CHOCR, S0F385_CHOCR
DNA Damage Recognition in GG-NER: R7QIK4_CHOCR, R7QJ43_CHOCR, R7QN59_CHOCR, R7QSM6_CHOCR, R7QUK9_CHOCR
RNA binding activity-knot of a chromodomain, and Regulation of TP53 Activity through Acetylation: R7QDB8_CHOCR, R7QJS8_CHOCR, R7QL70_CHOCR, R7QSP1_CHOCR, S0F329_CHOCR
Ribosomal protein: rpl21, rps10, rps9, rpl36, rps8, rpl19, rps12, rps11, rpl22, rps14, rps2, rpl27, rpl13, rpl5, rps7, rpoA, rpl9, rpl31, rps17, rpl20, R7Q360_CHOCR, R7Q4U9_CHOCR, R7Q7R1_CHOCR, R7Q7S1_CHOCR, R7QA11_CHOCR, R7QG00_CHOCR, R7QK48_CHOCR, R7QKX9_CHOCR, R7QP79_CHOCR, R7QRC1_CHOCR, R7QSW9_CHOCR
